Glycogen biosynthesis in Kytococcus aerolatus

Class: Glycan biosynthesis. Proteins placed by automatic annotation (unreviewed entries).

Member: maltokinase (EC 2.7.1.175). Genes: glgB (SAMN05445756_1608, A0A212U0W1)
  D-maltose + ATP = alpha-maltose 1-phosphate + ADP + H(+) [RHEA:31915]
